A KEGG organism pathway
Organism: Ictalurus furcatus (blue catfish) (Eukaryotes > Animals > Fishes > Siluriformes)
The steps and any description are KEGG's general ones. This genome's genes are matched to them by orthology.

## Genes
  pikfyve (128609221): 1-phosphatidylinositol 3-phosphate 5-kinase isoform X1 [K00921; EC 2.7.1.150]
  lipf (128616702): gastric triacylglycerol lipase [K01052; EC 3.1.1.13]
  ppt1 (128600531): palmitoyl-protein thioesterase 1 [K01074; EC 3.1.2.22]
  ppt2b (128617919): lysosomal thioesterase PPT2 [K01074; EC 3.1.2.22]
  ppt2a.2 (128621487): lysosomal thioesterase PPT2-A-like [K01074; EC 3.1.2.22]
  nagpa (128613362): N-acetylglucosamine-1-phosphodiester alpha-N-acetylglucosaminidase isoform X1 [K01125; EC 3.1.4.45]
  galns (128602800): N-acetylgalactosamine-6-sulfatase isoform X1 [K01132; EC 3.1.6.4]
  arsa (128606953): arylsulfatase A [K01134; EC 3.1.6.8]
  128622051: arylsulfatase B [K01135; EC 3.1.6.12]
  ids (128611851): iduronate 2-sulfatase [K01136; EC 3.1.6.13]
  gnsb (128620650): glucosamine (N-acetyl)-6-sulfatase (Sanfilippo disease IIID), b [K01137; EC 3.1.6.14]
  gnsa (128622983): N-acetylglucosamine-6-sulfatase [K01137; EC 3.1.6.14]
  dnase2 (128599632): deoxyribonuclease-2-alpha [K01158; EC 3.1.22.1]
  dnase2b (128613451): deoxyribonuclease-2-beta isoform X1 [K01158; EC 3.1.22.1]
  128616174: sialidase-1-like [K01186; EC 3.2.1.18]
  128616242: sialidase-1-like isoform X1 [K01186; EC 3.2.1.18]
  manba (128605450): beta-mannosidase [K01192; EC 3.2.1.25]
  gusb (128603890): beta-glucuronidase [K01195; EC 3.2.1.31]
  hyal3 (128608062): hyaluronidase-3 [K01197; EC 3.2.1.35]
  si:dkey-72l14.3 (128608276): glyco_hydro_56 domain-containing protein [K01197; EC 3.2.1.35]
  hyal2a (128614857): hyaluronidase-2 [K01197; EC 3.2.1.35]
  hyal1 (128614858): hyaluronidase-1 [K01197; EC 3.2.1.35]
  128617722: hyaluronidase-5-like [K01197; EC 3.2.1.35]
  128618458: hyaluronidase-5-like [K01197; EC 3.2.1.35]
  128618561: hyaluronidase-4-like [K01197; EC 3.2.1.35]
  128618562: hyaluronidase PH-20-like [K01197; EC 3.2.1.35]
  128618718: hyaluronidase-5-like [K01197; EC 3.2.1.35]
  128618726: hyaluronidase-5-like [K01197; EC 3.2.1.35]
  hyal2b (128624906): hyaluronidase-2 [K01197; EC 3.2.1.35]
  gba1 (128608761): lysosomal acid glucosylceramidase isoform X1 [K01201; EC 3.2.1.45]
  galca (128601207): galactocerebrosidase [K01202; EC 3.2.1.46]
  galcb (128612376): galactocerebrosidase [K01202; EC 3.2.1.46]
  naga (128623414): alpha-N-acetylgalactosaminidase [K01204; EC 3.2.1.49]
  naglu (128600918): alpha-N-acetylglucosaminidase [K01205; EC 3.2.1.50]
  fuca1.2 (128600236): alpha-L-fucosidase 1, tandem duplicate 2 [K01206; EC 3.2.1.51]
  fuca2 (128612422): plasma alpha-L-fucosidase [K01206; EC 3.2.1.51]
  idua (128625520): alpha-L-iduronidase [K01217; EC 3.2.1.76]
  ctsc (128621335): dipeptidyl peptidase 1 [K01275; EC 3.4.14.1]
  tpp1 (128613171): tripeptidyl-peptidase 1 [K01279; EC 3.4.14.9]
  ctsba (128612852): cathepsin B [K01363; EC 3.4.22.1]
  ctsla (128599078): cathepsin La [K01365; EC 3.4.22.15]
  128612298: procathepsin L-like [K01365; EC 3.4.22.15]
  128612300: procathepsin L [K01365; EC 3.4.22.15]
  128612616: procathepsin L [K01365; EC 3.4.22.15]
  128612617: procathepsin L-like [K01365; EC 3.4.22.15]
  cts12 (128613961): procathepsin L [K01365; EC 3.4.22.15]
  ctsh (128602094): pro-cathepsin H [K01366; EC 3.4.22.16]
  ctss2.1 (128610342): cathepsin S, ortholog2, tandem duplicate 1 [K01368; EC 3.4.22.27]
  128617105: legumain-like isoform X1 [K01369; EC 3.4.22.34]
  128617106: legumain-like [K01369; EC 3.4.22.34]
  128617413: legumain-like isoform X1 [K01369; EC 3.4.22.34]
  128617446: legumain isoform X1 [K01369; EC 3.4.22.34]
  ctsk (128610336): cathepsin K [K01371; EC 3.4.22.38]
  128618188: cathepsin S isoform X1 [K01371; EC 3.4.22.38]
  128618285: procathepsin L [K01371; EC 3.4.22.38]
  ctsf (128611497): cathepsin F [K01373; EC 3.4.22.41]
  ctso (128612097): cathepsin O isoform X1 [K01374; EC 3.4.22.42]
  ctsd (128606634): cathepsin D isoform X1 [K01379; EC 3.4.23.5]
  napsa (128615586): napsin-A [K01379; EC 3.4.23.5]
  nots (128623500): nothepsin [K01382; EC 3.4.23.34]
  zgc:153169 (128605825): N(4)-(Beta-N-acetylglucosaminyl)-L-asparaginase isoform X1 [K01444; EC 3.5.1.26]
  aga (128612094): N(4)-(beta-N-acetylglucosaminyl)-L-asparaginase [K01444; EC 3.5.1.26]
  sgsh (128603126): N-sulphoglucosamine sulphohydrolase [K01565; EC 3.10.1.1]
  atp6v1h (128609599): V-type proton ATPase subunit H isoform X1 [K02144]
  atp6v1ab (128599802): V-type proton ATPase catalytic subunit A [K02145; EC 7.1.2.2]
  atp6v0d1 (128603035): V-type proton ATPase subunit d 1 [K02146]
  atp6v1b2a (128612427): V-type proton ATPase subunit B, kidney isoform [K02147]
  128620597: V-type proton ATPase subunit B, brain isoform [K02147]
  128620599: V-type proton ATPase subunit B, brain isoform [K02147]
  atp6v1c1a (128599658): V-type proton ATPase subunit C 1-A [K02148]
  atp6v1c2 (128613155): V-type proton ATPase subunit C 1-B [K02148]
  atp6v1c1b (128615512): V-type proton ATPase subunit C 1-B isoform X1 [K02148]
  atp6v1d (128600951): V-type proton ATPase subunit D [K02149]
  atp6v1e1a (128611696): V-type proton ATPase subunit E 1a [K02150]
  atp6v1e1b (128623392): V-type proton ATPase subunit E 1 [K02150]
  atp6v1f (128623688): V-type proton ATPase subunit F [K02151]
  atp6v1g1 (128603533): V-type proton ATPase subunit G 1 [K02152]
  atp6v0e1 (128618324): V-type proton ATPase subunit e 1 [K02153]
  atp6v0e2 (128624503): ATPase H+ transporting V0 subunit e2 [K02153]
  si:ch73-173p19.2 (128599394): V-type proton ATPase 116 kDa subunit a 1 [K02154]
  atp6v0a1b (128599556): V-type proton ATPase 116 kDa subunit a isoform X1 [K02154]
  atp6v0a1a (128601856): V-type proton ATPase 116 kDa subunit a isoform X1 [K02154]
  tcirg1b (128611047): T cell immune regulator 1, ATPase H+ transporting V0 subunit a3b [K02154]
  128620071: V-type proton ATPase 116 kDa subunit a 2-like [K02154]
  atp6v0a2b (128625690): V-type proton ATPase 116 kDa subunit a isoform X1 [K02154]
  atp6v0ca (128601643): ATPase H+ transporting V0 subunit ca [K02155]
  atp6v0cb (128615597): ATPase H+ transporting V0 subunit cb [K02155]
  atp6v0b (128609527): V-type proton ATPase 21 kDa proteolipid subunit [K03661]
  atp6ap1a (128619540): ATPase H+ transporting accessory protein 1a [K03662]
  atp6ap1b (128619829): V-type proton ATPase subunit S1b [K03662]
  lamtor3 (128605465): ragulator complex protein LAMTOR3 [K04370]
  clta (128604223): clathrin light chain A isoform X1 [K04644]
  cltb (128623939): clathrin light chain B isoform X1 [K04645]
  cltcb (128621034): clathrin, heavy chain b (Hc) [K04646]
  mcoln1a (128602211): mucolipin 1 [K04992]
  mcoln1b (128615932): mucolipin 1 [K04992]
  mcoln2 (128613596): mucolipin 2 [K04993]
  clcn7 (128624399): H(+)\/Cl(-) exchange transporter 7 isoform X1 [K05016]
  tlr3 (128604429): toll-like receptor 3 isoform X1 [K05401]
  tlr7 (128609268): toll-like receptor 7 [K05404]
  abca2 (128599230): ATP-binding cassette, subfamily A (ABC1), member 2 [K05642]
  abca5 (128616558): ATP-binding cassette, subfamily A (ABC1), member 5 [K05648]
  abcb9 (128599174): ATP-binding cassette sub-family B member 9 [K05656]
  pla2g15 (128611627): group XV phospholipase A2 [K06129; EC 3.1.1.5]
  128607676: CD63 antigen-like [K06497]
  128608886: CD63 antigen-like [K06497]
  128619605: CD63 antigen-like [K06497]
  128619606: CD63 antigen [K06497]
  cd68 (128609954): macrosialin [K06501]
  lamp1a (128601908): lysosome-associated membrane glycoprotein 1a [K06528]
  lamp1b (128609248): lysosome-associated membrane glycoprotein 1b [K06528]
  cd164 (128621563): sialomucin core protein 24 [K06546]
  lamp3 (128614247): lysosome-associated membrane glycoprotein 3 isoform X1 [K06562]
  igf2r (128600865): cation-independent mannose-6-phosphate receptor isoform X1 [K06564]
  mtor (128607588): serine/threonine-protein kinase mTOR isoform X1 [K07203; EC 2.7.11.1]
  rptor (128616363): regulatory-associated protein of mTOR isoform X1 [K07204]
  rab7b (128607433): ras-related protein Rab-7b [K07897; EC 3.6.5.2]
  128614749: ras-related protein Rab-7a [K07897; EC 3.6.5.2]
  rab7a (128624678): ras-related protein Rab-7a [K07897; EC 3.6.5.2]
  arl8ba (128614726): ADP-ribosylation factor-like protein 8B-A [K07955]
  arl8bb (128625001): ADP-ribosylation factor-like 8Bb [K07955]
  arl8a (128625296): ADP-ribosylation factor-like protein 8A [K07955]
  128608125: solute carrier family 2, facilitated glucose transporter member 6-like isoform X1 [K08144]
  128608126: solute carrier family 2, facilitated glucose transporter member 6-like isoform X1 [K08144]
  gnptab (128618327): N-acetylglucosamine-1-phosphotransferase subunits alpha/beta isoform X1 [K08239; EC 2.7.8.17]
  mlst8 (128616741): target of rapamycin complex subunit lst8 [K08266]
  bloc1s4 (128615300): biogenesis of lysosome-related organelles complex 1 subunit 4 [K08366]
  stx17 (128599902): syntaxin-17 isoform X1 [K08491]
  snap29 (128607716): synaptosomal-associated protein 29 [K08509]
  vamp8 (128599100): vesicle-associated membrane protein 8 [K08512]
  si:ch73-234b20.5 (128620109): vesicle-associated membrane protein 8 [K08512]
  vamp7 (128611402): vesicle-associated membrane protein 7 [K08515]
  ctsz (128615269): cathepsin Z [K08568; EC 3.4.18.1]
  128624477: cathepsin Z [K08568; EC 3.4.18.1]
  tfe3a (128608182): transcription factor E3a isoform X1 [K09105]
  mitfa (128615021): melanocyte inducing transcription factor a isoform X1 [K09455]
  128618960: microphthalmia-associated transcription factor-like isoform X1 [K09455]
  gnptg (128605034): N-acetylglucosamine-1-phosphate transferase, gamma subunit [K10087]
  m6pr (128610895): cation-dependent mannose-6-phosphate receptor [K10089]
  tlr9 (128607659): toll-like receptor 9 [K10161]
  128615271: toll-like receptor 8 [K10170]
  si:dkey-192p21.6 (128605776): heparan-alpha-glucosaminide N-acetyltransferase isoform X1 [K10532; EC 2.3.1.78]
  telo2 (128605344): telomere length regulation protein TEL2 homolog isoform X1 [K11137]
  ap2a1 (128604339): AP-2 complex subunit alpha-2 [K11824]
  128613417: AP-2 complex subunit alpha-2 [K11824]
  ap2b1 (128603394): AP-2 complex subunit beta [K11825]
  ap2m1b (128606549): AP-2 complex subunit mu-B [K11826]
  ap2m1a (128609790): AP-2 complex subunit mu-A isoform X1 [K11826]
  ap2s1 (128621251): AP-2 complex subunit sigma [K11827]
  si:ch1073-513e17.1 (128600574): MFS transporter, ACS family, solute carrier family 17 (sodium-dependent inorganic phosphate cotransporter), member 5 [K12301]
  slc17a5 (128605707): MFS transporter, ACS family, solute carrier family 17 (sodium-dependent inorganic phosphate cotransporter), member 5 [K12301]
  entpd4 (128607451): ectonucleoside triphosphate diphosphohydrolase 4 isoform X1 [K12305; EC 3.6.1.6]
  mfsd8l2 (128610677): MFS transporter, DHA1 family, ceroid-lipofuscinosis neuronal protein 7 [K12307]
  mfsd8l1 (128613970): MFS transporter, DHA1 family, ceroid-lipofuscinosis neuronal protein 7 [K12307]
  mfsd8 (128616900): MFS transporter, DHA1 family, ceroid-lipofuscinosis neuronal protein 7 [K12307]
  glb1 (128604230): beta-galactosidase [K12309; EC 3.2.1.23]
  ctbs (128613449): di-N-acetylchitobiase [K12310; EC 3.2.1.-]
  man2b1 (128602710): lysosomal alpha-mannosidase isoform X1 [K12311; EC 3.2.1.24]
  gaa (128599657): lysosomal alpha-glucosidase isoform X1 [K12316; EC 3.2.1.20]
  gaa2 (128602100): lysosomal alpha-glucosidase [K12316; EC 3.2.1.20]
  asah1b (128604440): acid ceramidase [K12348; EC 3.5.1.23]
  asah1a (128611329): N-acylsphingosine amidohydrolase (acid ceramidase) 1a isoform X1 [K12348; EC 3.5.1.23]
  smpd1 (128620880): sphingomyelin phosphodiesterase [K12350; EC 3.1.4.12]
  cln6a (128602733): ceroid-lipofuscinosis neuronal protein 6 [K12359]
  cln8 (128613126): protein CLN8 [K12360]
  hexb (128603538): beta-hexosaminidase subunit beta isoform X1 [K12373; EC 3.2.1.52]
  hexa (128617719): beta-hexosaminidase subunit alpha [K12373; EC 3.2.1.52]
  psap (128605237): prosaposin [K12382]
  gm2a (128611839): ganglioside GM2 activator [K12383]
  scarb2b (128622799): lysosome membrane protein 2 [K12384]
  scarb2c (128622800): lysosome membrane protein 2 [K12384]
  scarb2a (128625646): lysosome membrane protein 2 [K12384]
  npc1 (128624291): Niemann-Pick C1 protein [K12385]
  ctns (128614143): cystinosin [K12386]
  laptm4b (128600564): lysosomal-associated transmembrane protein [K12387]
  laptm4a (128601450): lysosomal-associated transmembrane protein [K12387]
  sort1b (128607908): sortilin [K12388]
  si:dkey-159a18.1 (128623690): sortilin [K12388]
  sort1a (128624746): sortilin [K12388]
  cln3 (128602239): battenin [K12389]
  cln5 (128608805): ceroid-lipofuscinosis neuronal protein 5 [K12390]
  ap1g2 (128609468): AP-1 complex subunit gamma-like 2 isoform X1 [K12391]
  ap1g1 (128613526): AP-1 complex subunit gamma-1 [K12391]
  ap1b1 (128599245): AP-1 complex subunit beta-1 isoform X1 [K12392]
  ap1m3 (128614879): adaptor related protein complex 1 subunit mu 3 [K12393]
  ap1m2 (128615976): AP-1 complex subunit mu-2 [K12393]
  ap1m1 (128624089): AP-1 complex subunit mu-1 isoform X1 [K12393]
  ap1s1 (128610048): AP-1 complex subunit sigma-1A isoform X1 [K12394]
  ap1s2 (128614271): AP-1 complex subunit sigma-2 [K12394]
  128619275: AP-1 complex subunit sigma-2 isoform X1 [K12394]
  ap1s3b (128624225): AP-1 complex subunit sigma-3b [K12395]
  ap3d1 (128613436): AP-3 complex subunit delta-1 isoform X1 [K12396]
  128618014: AP-3 complex subunit beta-2 isoform X1 [K12397]
  ap3b1a (128622179): AP-3 complex subunit beta-1 isoform X1 [K12397]
  ap3m1 (128605799): AP-3 complex subunit mu-1 [K12398]
  ap3m2 (128625512): AP-3 complex subunit mu-2 [K12398]
  128607814: AP-3 complex subunit sigma-1 isoform X1 [K12399]
  ap4e1 (128618681): AP-4 complex subunit epsilon-1 [K12400]
  ap4b1 (128618926): AP-4 complex subunit beta-1 isoform X1 [K12401]
  ap4m1 (128620221): AP-4 complex subunit mu-1 isoform X1 [K12402]
  ap4s1 (128612193): AP-4 complex subunit sigma-1 [K12403]
  128602098: ADP-ribosylation factor-binding protein GGA3 [K12404]
  gga1 (128615316): ADP-ribosylation factor-binding protein GGA1 [K12404]
  gga3b (128616313): ADP-ribosylation factor-binding protein GGA3 isoform X1 [K12404]
  128616315: ADP-ribosylation factor-binding protein GGA3-like isoform X1 [K12404]
  ctsa (128614475): lysosomal protective protein [K13289; EC 3.4.16.5]
  128612313: Niemann-Pick C2 protein [K13443]
  sumf1 (128614794): formylglycine-generating enzyme [K13444; EC 1.8.3.7]
  tpcn2 (128613759): two pore calcium channel protein 2 [K14077]
  slc36a1 (128611459): proton-coupled amino acid transporter 1 isoform X1 [K14209]
  slc36a4 (128621639): neutral amino acid uniporter 4 isoform X1 [K14209]
  acp5b (128611564): tartrate-resistant acid phosphatase type 5b [K14379; EC 3.1.3.2]
  acp5a (128616261): tartrate-resistant acid phosphatase type 5a [K14379; EC 3.1.3.2]
  acp2 (128602673): lysosomal acid phosphatase [K14410; EC 3.1.3.2]
  slc15a4 (128607331): solute carrier family 15 (peptide/histidine transporter), member 3/4 [K14638]
  slc38a9 (128620403): sodium-coupled neutral amino acid transporter 9 [K14995]
  128604160: solute carrier family 29 (equilibrative nucleoside transporter), member 1/2/3 [K15014]
  128604161: solute carrier family 29 (equilibrative nucleoside transporter), member 1/2/3 [K15014]
  slc29a1a (128605312): solute carrier family 29 (equilibrative nucleoside transporter), member 1/2/3 [K15014]
  slc29a3 (128605339): solute carrier family 29 (equilibrative nucleoside transporter), member 1/2/3 [K15014]
  128613843: solute carrier family 29 (equilibrative nucleoside transporter), member 1/2/3 [K15014]
  slc29a2 (128622314): solute carrier family 29 (equilibrative nucleoside transporter), member 1/2/3 [K15014]
  tfeb (128624828): transcription factor EB isoform X1 [K15590]
  akt1s1 (128603782): uncharacterized protein akt1s1 isoform X1 [K16184]
  rraga (128611060): ras-related GTP-binding protein A [K16185]
  rragca (128612693): ras-related GTP binding Ca [K16186]
  rragd (128612857): ras-related GTP-binding protein D [K16186]
  rragcb (128618524): ras-related GTP binding Cb [K16186]
  lamtor5 (128607903): ragulator complex protein LAMTOR5 [K16344]
  bloc1s2 (128601421): biogenesis of lysosome-related organelles complex 1 subunit 2 [K16750]
  vps26a (128605930): vacuolar protein sorting-associated protein 26A [K18466]
  vps26bl (128620332): vacuolar protein sorting-associated protein 26B-like [K18466]
  vps26b (128621178): vacuolar protein sorting-associated protein 26B [K18466]
  vps29 (128622238): vacuolar protein sorting-associated protein 29 [K18467]
  vps35 (128602912): vacuolar protein sorting-associated protein 35 [K18468]
  ap5b1 (128624983): AP-5 complex subunit beta-1 [K19022]
  ap5s1 (128605492): AP-5 complex subunit sigma-1 [K19024]
  ap5z1 (128600084): AP-5 complex subunit zeta-1 [K19025]
  spg11 (128617882): spatacsin [K19026]
  zfyve26 (128605111): zinc finger FYVE domain-containing protein 26 [K19027]
  128600090: cell death-inducing p53-target protein 1 isoform X1 [K19363]
  litaf (128600289): lipopolysaccharide-induced tumor necrosis factor-alpha factor [K19363]
  si:dkeyp-75b4.8 (128602266): lipopolysaccharide-induced tumor necrosis factor-alpha factor [K19363]
  vps13a (128607522): vacuolar protein sorting-associated protein 13A isoform X1 [K19525]
  vps13c (128613781): intermembrane lipid transfer protein VPS13C isoform X1 [K19525]
  snapin (128615252): SNARE-associated protein Snapin [K20002]
  128610731: oxysterol-binding protein-related protein 1 [K20174]
  osbpl1a (128613653): oxysterol-binding protein-related protein 1 isoform X1 [K20174]
  osbpl2b (128619213): oxysterol-binding protein-related protein 2b isoform X1 [K20174]
  osbpl2a (128619304): oxysterol-binding protein-related protein 2 [K20174]
  vps11 (128620234): vacuolar protein sorting-associated protein 11 homolog [K20179]
  vps16 (128615280): vacuolar protein sorting-associated protein 16 homolog [K20180]
  vps18 (128600916): vacuolar protein sorting-associated protein 18 homolog [K20181]
  vps33a (128599057): vacuolar protein sorting-associated protein 33A [K20182]
  vps39 (128612819): vam6/Vps39-like protein isoform X1 [K20183]
  vps41 (128599594): vacuolar protein sorting-associated protein 41 homolog [K20184]
  bloc1s1 (128625244): biogenesis of lysosome-related organelles complex 1 subunit 1 [K20185]
  bloc1s3 (128621595): biogenesis of lysosome-related organelles complex 1 subunit 3 [K20186]
  bloc1s5 (128599892): biogenesis of lysosome-related organelles complex 1 subunit 5 isoform X1 [K20187]
  bloc1s6 (128607156): biogenesis of lysosome-related organelles complex 1 subunit 6 [K20188]
  dtnbp1a (128606037): dysbindin-A [K20189]
  dtnbp1b (128615907): dystrobrevin binding protein 1b isoform X1 [K20189]
  si:ch211-253b8.5 (128624884): dysbindin [K20189]
  lamtor1 (128621671): ragulator complex protein LAMTOR1 [K20397]
  lamtor2 (128599940): ragulator complex protein LAMTOR2 [K20398]
  lamtor4 (128623615): ragulator complex protein LAMTOR4 [K20399]
  deptor (128608801): DEP domain-containing mTOR-interacting protein isoform X1 [K20402]
  tti1 (128619710): TELO2-interacting protein 1 homolog isoform X1 [K20403]
  osbp (128604290): oxysterol-binding protein 1 isoform X1 [K20456]
  128600405: oxysterol-binding protein-related protein 6-like isoform X1 [K20463]
  osbpl6 (128608902): oxysterol-binding protein-related protein 6 isoform X1 [K20463]
  osbpl3b (128609511): oxysterol-binding protein-related protein 3 isoform X1 [K20463]
  osbpl3a (128615461): oxysterol-binding protein-related protein 3a [K20463]
  osbpl7 (128616773): oxysterol-binding protein-related protein 7 [K20463]
  osbpl5 (128617955): oxysterol-binding protein-related protein 5 isoform X1 [K20464]
  kxd1 (128611563): kxDL motif-containing protein 1 isoform X1 [K20818]
  borcs5 (128611744): BLOC-1-related complex subunit 5 [K20819]
  borcs6 (128608044): BLOC-1 related complex subunit 6 [K20820]
  borcs7 (128605686): BLOC-1-related complex subunit 7 [K20821]
  borcs8 (128613879): BLOC-1-related complex subunit 8 isoform X1 [K20822]
  slc11a2 (128624888): natural resistance-associated macrophage protein 2 [K21398]
  fig4a (128620845): phosphatidylinositol 3,5-bisphosphate 5-phosphatase [K22913; EC 3.1.3.-]
  plekhm1 (128617132): pleckstrin homology domain-containing family M member 1 [K23282]
  ostm1 (128621462): osteopetrosis-associated transmembrane protein 1 [K23863]
  dmxl2 (128607124): dmX-like protein 2 isoform X1 [K24155]
  dmxl1 (128607801): dmX-like protein 1 isoform X1 [K24155]
  rogdi (128622261): protein rogdi [K24628]
  128622570: WD repeat-containing protein 7 [K24738]
  tmem175 (128625673): TMEM175 potassium channel family protein [K24915]
  si:ch211-15d5.11 (128613056): oxidation resistance protein 1 isoform X1 [K25442]
  ncoa7b (128620805): nuclear receptor coactivator 7 isoform X1 [K25442]
  lyset (128601550): lysosomal enzyme trafficking factor [K26747]
  gpr155a (128608884): lysosomal cholesterol signaling protein [K28455]
  gpr155b (128616116): lysosomal cholesterol signaling protein [K28455]
  lamp5 (128601578): lysosome-associated membrane glycoprotein 5 [K28774]

The pathway described above: Lysosome - Ictalurus furcatus (blue catfish)
KEGG pathway ifu04142
Class: Cellular Processes > Transport and catabolism
